One subsystem of EMBL GEMs Orrella dioscoreae, a genome-scale metabolic model of Orrella dioscoreae: 12 reactions and 11 genes.
The model file names no subsystems; reactions are grouped by the subsystem or pathway that their identifiers have in BiGG, VMH, KEGG or MetaCyc, so a group may be only a fragment of its pathway.

reaction | equation | compartment | EC | gene rule | PMID
Acetate kinase | Acetate + ATP <=> Acetyl phosphate + ADP | cytosol | 2.7.2.15 | WP_067750126.1 or WP_067756417.1 | -
Phosphotransacetylase | Acetyl-CoA + Phosphate <=> Acetyl phosphate + CoA | cytosol | 2.3.1.8 | WP_067750128.1 | -
Acetyl-CoA synthetase | Acetate + ATP + CoA => Acetyl-CoA + AMP + Diphosphate | cytosol | 6.2.1.1 | WP_067759801.1 | -
Succinyl-CoA:acetate CoA transferase | Acetate + Succinyl-CoA <=> Acetyl-CoA + Succinate | cytosol | 2.8.3.18 | WP_067752850.1 | -
Aldose reductase (acetol) | Acetol + H+ + NADPH => (S)-Propane-1,2-diol + NADP+ | cytosol | - | - | -
(S)-Malate:(acceptor) oxidoreductase | FAD + L-Malate => FADH2 + Oxaloacetate | cytosol | 1.1.5.4 | WP_067757030.1 | -
Oxaloacetate decarboxylase | H+ + Oxaloacetate => CO2 + Pyruvate | cytosol | 4.1.1.3 | WP_067749245.1 | -
D-lactate dehydrogenase | D-Lactate + NAD+ <=> H+ + NADH + Pyruvate | cytosol | 1.1.1.28 | WP_067754802.1 | -
D-Lactaldehyde NAD+ oxidoreductase (glutathione-formylating) | Reduced glutathione + D-Lactaldehyde + NAD+ <=> H+ + (R)-S-Lactoylglutathione + NADH | cytosol | - | WP_067748670.1 | -
L LACD | L-Lactate + 2 Ferricytochrome c => Pyruvate + 2 Ferrocytochrome c C42H53FeN8O6S2 | cytosol | - | WP_067756479.1 | -
Alcohol dehydrogenase  reverse rxn  acetaldehyde   ethanol | Acetaldehyde + H+ + NADH => Ethanol + NAD+ | cytosol | 1.1.1.71 | WP_067754104.1 | -
Alcohol dehydrogenase (ethanol) | Ethanol + NAD+ <=> Acetaldehyde + H+ + NADH | cytosol | 1.1.1.71 | WP_067748670.1 or WP_067754104.1 | -

Subsystem: Pyruvate metabolism